# Fructose and mannose metabolism - Nereida sp. NH-UV-3
KEGG pathway ner00051
Organism: Nereida sp. NH-UV-3 (Prokaryotes > Bacteria > Alphaproteobacteria > Nereida)
Projected from a reference pathway through KEGG orthologs, so not all of it need apply to this organism.
Only part of this genome's gene assignments is listed here.
Class: Metabolism > Carbohydrate metabolism

## Reactions
- D-Mannose 6-phosphate <=> D-Mannose 1-phosphate (R01818, EC 5.4.2.8). Catalysed by phosphomannomutase / phosphoglucomutase: algC (NeNHUV3_11750).
- GDP-mannose => GDP-4-dehydro-6-deoxy-D-mannose. GDP-mannose <=> GDP-4-dehydro-6-deoxy-D-mannose + H2O (R00888, EC 4.2.1.47). Catalysed by GDPmannose 4,6-dehydratase: gmd (NeNHUV3_10280).
- D-Fructose 1,6-bisphosphate => D-Fructose 6-phosphate. D-Fructose 1,6-bisphosphate + H2O <=> D-Fructose 6-phosphate + Orthophosphate (R00762, EC 3.1.3.11). Catalysed by fructose-1,6-bisphosphatase II / sedoheptulose-1,7-bisphosphatase: glpX (NeNHUV3_07810).
- D-Sorbitol <=> D-Fructose. D-Sorbitol + NAD+ <=> D-Fructose + NADH + H+ (R00875, EC 1.1.1.-). Catalysed by galactitol 2-dehydrogenase / sorbitol dehydrogenase: polS (NeNHUV3_24920).
- alpha-D-Glucose <=> D-Fructose (R00878, EC 5.3.1.5). Catalysed by xylose isomerase: xylA (NeNHUV3_05050).
